# RNA biosynthesis > transcriptional regulation > Homeobox  transcription factor superfamily > transcription factor (LD)

Organism: Arabidopsis thaliana
Source: MapMan bin assignment (PLAZA 5.0)

Genes assigned to this bin (1):
- LD (Homeodomain-like superfamily protein)

Identifier: 15.5.3.9
Parent bin: RNA biosynthesis > transcriptional regulation > Homeobox  transcription factor superfamily
